# Solute transport > channels > mechanosensitive ion channel (Piezo)

Organism: Schrenkiella parvula
Source: MapMan bin assignment (PLAZA 5.0)

Genes assigned to this bin (1):
- Sp4g29950

Identifier: 24.3.17
Parent bin: Solute transport > channels
